# Coenzyme metabolism > FMN/FAD biosynthesis > monofunctional GTP cyclohydrolase II (RibA)

Organism: Triticum aestivum
Source: MapMan bin assignment (PLAZA 5.0)

Genes assigned to this bin (3):
- LOC123059115 (probable monofunctional riboflavin biosynthesis protein RIBA 3, chloroplastic)
- LOC123136061 (probable monofunctional riboflavin biosynthesis protein RIBA 3, chloroplastic)
- LOC123182268 (probable monofunctional riboflavin biosynthesis protein RIBA 3, chloroplastic)

Identifier: 7.10.2
Parent bin: Coenzyme metabolism > FMN/FAD biosynthesis
